# Cell wall organisation > lignin > monolignol biosynthesis > Cyt-P450 hydroxylase electron supply > NADPH:cytochrome P450 reductase (ATR)

Organism: Spirodela polyrhiza
Source: MapMan bin assignment (MapMan store resource 545)

Genes assigned to this bin (2):
- spipo12g0054900
- spipo9g0029400

Identifier: 21.6.1.10.1
Parent bin: Cell wall organisation > lignin > monolignol biosynthesis > Cyt-P450 hydroxylase electron supply
